# Flavobacterium sangjuense GS03

Carbohydrate-active enzymes of this genome, by CAZy family (locus or protein name [GenBank protein]).
Taxonomy ID: 2518177
Lineage: cellular organisms; Bacteria; Pseudomonadati; FCB group; Bacteroidota/Chlorobiota group; Bacteroidota; Flavobacteriia; Flavobacteriales; Flavobacteriaceae; Flavobacterium
Glycoside Hydrolases (GH) in 32 proteins; GlycosylTransferases (GT) in 55 proteins; Polysaccharide Lyases (PL) in 6 proteins; Carbohydrate Esterases (CE) in 6 proteins; Carbohydrate-Binding Modules (CBM) in 10 proteins

GH2 (2): GS03_01019 (CsxA) [QBZ97527.1]; GS03_00732 [QBZ97246.1]
GH3 (1): GS03_01777 (NagZ) [QBZ98272.1]
GH13 (5): GS03_01565 (Glge1) [QBZ98060.1]; GS03_00954 (MalS) [QBZ97463.1]; GS03_01975 (NplT) [QBZ98467.1]; GS03_01305 (Tvaii_2) [QBZ97807.1]; GS03_00956 (Tvaii_1) [QBZ97465.1]
GH16 (1): GS03_02430 (BglA) [QBZ98918.1]
GH17 (2): GS03_02433 [QBZ98921.1]; GS03_02435 [QBZ98923.1]
GH20 (1): GS03_01016 [QBZ97524.1]
GH23 (1): GS03_02674 [QBZ99152.1]
GH23+CBM50+CBM50+CBM50+CBM50+CBM50 (1): GS03_00570 [QBZ97085.1]
GH28 (2): GS03_02396 [QBZ98884.1]; GS03_02412 (PehX) [QBZ98900.1]
GH30 (1): GS03_02431 [QBZ98919.1]
GH31 (2): GS03_01568 [QBZ98063.1]; GS03_00955 [QBZ97464.1]
GH32 (1): GS03_00816 (SacC) [QBZ97329.1]
GH43+CBM91 (1): GS03_02408 [QBZ98896.1]
GH53 (1): GS03_00733 (GanB) [QBZ97247.1]
GH65 (1): GS03_00959 (MalP) [QBZ97468.1]
GH73+CBM50 (1): GS03_00102 [QBZ96625.1]
GH92 (1): GS03_00464 [QBZ96979.1]
GH97 (1): GS03_01784 (SusB) [QBZ98279.1]
GH105 (2): GS03_02398 (Yter_1) [QBZ98886.1]; GS03_02409 (Yter_2) [QBZ98897.1]
GH149 (1): GS03_02432 [QBZ98920.1]
GH171 (1): GS03_01092 [QBZ97600.1]
GT2 (21): GS03_01521 [QBZ98021.1]; GS03_01392 [QBZ97894.1]; GS03_01325 [QBZ97827.1]; GS03_01403 [QBZ97905.1]; GS03_01404 [QBZ97906.1]; GS03_02682 (Rgte_2) [QBZ99160.1]; GS03_00927 [QBZ97437.1]; GS03_01402 [QBZ97904.1]; GS03_01919 (ArnC) [QBZ98414.1]; GS03_00337 [QBZ96854.1]; GS03_01368 [QBZ97870.1]; GS03_01522 [QBZ98022.1]; GS03_01013 (Rgte_1) [QBZ97521.1]; GS03_00886 (Ppm1) [QBZ97397.1]; GS03_01444 (YkoT) [QBZ97946.1]; GS03_01324 [QBZ97826.1]; GS03_01366 [QBZ97868.1]; GS03_01633 [QBZ98128.1]; GS03_02314 [QBZ98803.1]; GS03_01388 [QBZ97890.1]; GS03_01145 [QBZ97647.1]
GT4 (15): GS03_02616 (Glgm_2) [QBZ99094.1]; GS03_01401 (Glgm_1) [QBZ97903.1]; GS03_01414 (Gtf1_4) [QBZ97916.1]; GS03_01370 (Gtf1_1) [QBZ97872.1]; GS03_01411 (Gtf1_2) [QBZ97913.1]; GS03_01377 (PglA) [QBZ97879.1]; GS03_00608 (Msha_1) [QBZ97122.1]; GS03_00619 [QBZ97133.1]; GS03_01372 (EpsD) [QBZ97874.1]; GS03_01664 (Pglj_2) [QBZ98159.1]; GS03_01524 (Msha_2) [QBZ98024.1]; GS03_01322 (Pglj_1) [QBZ97824.1]; GS03_02126 (Bsha_2) [QBZ98617.1]; GS03_01371 (Bsha_1) [QBZ97873.1]; GS03_01412 (Gtf1_3) [QBZ97914.1]
GT5 (1): GS03_00791 (GlgA) (fragment) [QBZ97305.1]
GT9 (1): GS03_00628 (RfaF) [QBZ97142.1]
GT19 (1): GS03_00985 (LpxB) [QBZ97493.1]
GT26 (1): GS03_00614 [QBZ97128.1]
GT28 (1): GS03_00201 (Murg_1) [QBZ96722.1]
GT30 (1): GS03_00255 (WaaA) [QBZ96775.1]
GT51 (3): GS03_00428 (Mtga_1) [QBZ96944.1]; GS03_00784 (Mtga_2) [QBZ97298.1]; GS03_00686 (MrcA) [QBZ97200.1]
GT119 (2): GS03_00990 (MrdB) [QBZ97498.1]; GS03_00202 (FtsW) [QBZ96723.1]
GT121 (1): GS03_00606 [QBZ97120.1]
GTnc (7): GS03_01390 [QBZ97892.1]; GS03_00898 (Murg_2) [QBZ97409.1]; GS03_01321 [QBZ97823.1]; GS03_01660 [QBZ98155.1]; GS03_01389 [QBZ97891.1]; GS03_01391 [QBZ97893.1]; GS03_01266 [QBZ97768.1]
PL1 (1): GS03_02404 [QBZ98892.1]
PL1+CBM35 (2): GS03_00919 [QBZ97430.1]; GS03_00918 [QBZ97429.1]
PL1+CBM77 (1): GS03_02401 [QBZ98889.1]
PL9 (1): GS03_02402 [QBZ98890.1]
PL10 (1): GS03_02407 [QBZ98895.1]
CE4 (1): GS03_00325 (PgdA) [QBZ96842.1]
CE8 (2): GS03_02405 [QBZ98893.1]; GS03_02397 (PemA) [QBZ98885.1]
CE11 (1): GS03_02144 [QBZ98635.1]
CE12 (1): GS03_02395 (RhgT) [QBZ98883.1]
CE14 (1): GS03_02559 (Bshb1) [QBZ99043.1]
CBM48+GH13 (1): GS03_01567 (Glgb_2) [QBZ98062.1]
CBM50+CBM50+CBM50+CBM50 (1): GS03_01221 [QBZ97723.1]
CBM98+CBM48+GH13 (1): GS03_00966 (Glgb_1) [QBZ97475.1]